Nucleotide metabolism > purines > catabolism > 5'-nucleotidase
Fragaria vesca, MapMan bin assignment (PLAZA 5.0)

Identifier: 6.1.5.1
Parent bin: Nucleotide metabolism > purines > catabolism

Genes assigned to this bin (1):
- FvH4_2g39770
